L-valine biosynthesis in Chitinophaga flava

Class: Amino-acid biosynthesis. Proteins placed by automatic annotation (unreviewed entries).

Sub-pathway: L-valine from pyruvate
Step 1 of 4: acetolactate synthase (EC 2.2.1.6). Genes: ilvB (DF182_19150, A0A365XQP8), ilvN (DF182_19155, A0A365XXT3)
  2 pyruvate + H(+) = (2S)-2-acetolactate + CO2 [RHEA:25249]
Step 3 of 4: dihydroxy-acid dehydratase (EC 4.2.1.9). Genes: ilvD (DF182_19145, A0A365XQP7)
  (2R)-2,3-dihydroxy-3-methylbutanoate = 3-methyl-2-oxobutanoate + H2O [RHEA:24809]
  (2R,3R)-2,3-dihydroxy-3-methylpentanoate = (S)-3-methyl-2-oxopentanoate + H2O [RHEA:27694]
Step 4 of 4: branched-chain-amino-acid transaminase (EC 2.6.1.42). Genes: DF182_17365 (A0A365XWY5)
  L-leucine + 2-oxoglutarate = 4-methyl-2-oxopentanoate + L-glutamate [RHEA:18321]
  L-valine + 2-oxoglutarate = 3-methyl-2-oxobutanoate + L-glutamate [RHEA:24813]
  L-isoleucine + 2-oxoglutarate = (S)-3-methyl-2-oxopentanoate + L-glutamate [RHEA:24801]
Step 4 of 4: branched-chain-amino-acid transaminase (EC 2.6.1.42). Genes: ilvE (DF182_19140, A0A365XSW1)
  L-isoleucine + 2-oxoglutarate = (S)-3-methyl-2-oxopentanoate + L-glutamate [RHEA:24801]
  L-valine + 2-oxoglutarate = 3-methyl-2-oxobutanoate + L-glutamate [RHEA:24813]
  L-leucine + 2-oxoglutarate = 4-methyl-2-oxopentanoate + L-glutamate [RHEA:18321]

Not placed at a step:
Other members. Genes: ilvC (DF182_19160, A0A365XRD1)
